Organism: Triticum turgidum
Source: MapMan bin assignment (PLAZA 5.0)

Genes assigned to this bin (3):
- TRITD4Bv1G058430
- TRITD4Av1G145060
- TRITD5Bv1G172480

MapMan bin: Lipid metabolism > lipid droplet-associated activities > lipid droplet biogenesis factor (SEIPIN)
Identifier: 5.9.1
Parent bin: Lipid metabolism > lipid droplet-associated activities
